A KEGG organism pathway
Organism: Martelella mediterranea (Prokaryotes > Bacteria > Alphaproteobacteria > Martelella)
Derived from the reference map by orthology, which does not show that the pathway is active here.

[Reaction sequence 1 (genes listed for only part of it)]
1. trans-Cinnamate => cis-3-(3-Carboxyethenyl)-3,5-cyclohexadiene-1,2-diol. trans-Cinnamate + Oxygen + NADH + H+ <=> cis-3-(3-Carboxyethenyl)-3,5-cyclohexadiene-1,2-diol + NAD+ (R06783, EC 1.14.12.19). Catalysed by 3-phenylpropionate/trans-cinnamate dioxygenase ferredoxin reductase component: thcD (Mame_03831).
2. cis-3-(3-Carboxyethenyl)-3,5-cyclohexadiene-1,2-diol => trans-2,3-Dihydroxycinnamate. Reaction R06785. No gene is listed for this step.
3. From the substrate of step 1: trans-Cinnamate => trans-3-Hydroxycinnamate. Reaction R06781. No gene is listed for this step.
4. trans-3-Hydroxycinnamate => trans-2,3-Dihydroxycinnamate. trans-3-Hydroxycinnamate + Oxygen + NADH + H+ <=> trans-2,3-Dihydroxycinnamate + H2O + NAD+ (R06787, EC 1.14.13.127). Catalysed by 3-(3-hydroxy-phenyl)propionate hydroxylase: mhpA (Mame_00145).
5. trans-2,3-Dihydroxycinnamate => 2-Hydroxy-6-ketononatrienedioate. Reaction R06788. No gene is listed for this step.
6. 2-Hydroxy-6-ketononatrienedioate => 2-Hydroxy-2,4-pentadienoate. 2-Hydroxy-6-ketononatrienedioate + H2O <=> 2-Hydroxy-2,4-pentadienoate + Fumarate (R06789, EC 3.7.1.14). Catalysed by 2-hydroxy-6-oxonona-2,4-dienedioate hydrolase: mhpC (Mame_00148).
7. 2-Hydroxy-2,4-pentadienoate => 4-Hydroxy-2-oxopentanoate. 2-Hydroxy-2,4-pentadienoate + H2O <=> 4-Hydroxy-2-oxopentanoate (R02601, EC 4.2.1.80). Catalysed by 2-keto-4-pentenoate hydratase: mhpD (Mame_00144).
8. 4-Hydroxy-2-oxopentanoate => Acetaldehyde. Acetaldehyde + Pyruvate <=> 4-Hydroxy-2-oxopentanoate (R00750, EC 4.1.3.39). Catalysed by 4-hydroxy 2-oxovalerate aldolase: mhpE (Mame_00137).
9. Acetaldehyde <=> Acetyl-CoA. Acetaldehyde + CoA + NAD+ <=> Acetyl-CoA + NADH + H+ (R00228, EC 1.2.1.10). Catalysed by acetaldehyde dehydrogenase: mhpF (Mame_00138).

[Further reactions]
- 2-(1,2-Epoxy-1,2-dihydrophenyl)acetyl-CoA <=> 2-Oxepin-2(3H)-ylideneacetyl-CoA (R09837, EC 5.3.3.18). Catalysed by 2-(1,2-epoxy-1,2-dihydrophenyl)acetyl-CoA isomerase: fcbB2 (Mame_00510).
- 3-Oxo-5,6-dehydrosuberyl-CoA => 5-Carboxy-2-pentenoyl-CoA. 3-Oxo-5,6-dehydrosuberyl-CoA + CoA <=> 5-Carboxy-2-pentenoyl-CoA + Acetyl-CoA (R09839, EC 2.3.1.223). Catalysed by 2-(1,2-epoxy-1,2-dihydrophenyl)acetyl-CoA isomerase: fcbB2.
- (3S)-3-Hydroxyadipyl-CoA => 3-Oxoadipyl-CoA. (3S)-3-Hydroxyadipyl-CoA + NAD+ <=> 3-Oxoadipyl-CoA + NADH + H+ (R06941, EC 1.1.1.157). Catalysed by 3-hydroxybutyryl-CoA dehydrogenase: mmgB_2 (Mame_01042), fadB_7 (Mame_04603), mmgB_3 (Mame_05098).
- 2-Hydroxy-6-oxonona-2,4-diene-1,9-dioate => Succinate + 2-Hydroxy-2,4-pentadienoate. 2-Hydroxy-2,4-pentadienoate + Succinate <=> 2-Hydroxy-6-oxonona-2,4-diene-1,9-dioate + H2O (R02603, EC 3.7.1.14). Catalysed by 2-hydroxy-6-oxonona-2,4-dienedioate hydrolase: mhpC.
- 3-(3-Hydroxyphenyl)propanoic acid => 3-(2,3-Dihydroxyphenyl)propanoate. 3-(3-Hydroxyphenyl)propanoic acid + Oxygen + NADH + H+ <=> 3-(2,3-Dihydroxyphenyl)propanoate + H2O + NAD+ (R06786, EC 1.14.13.127). Catalysed by 3-(3-hydroxy-phenyl)propionate hydroxylase: mhpA.
- Phenylpropanoate => cis-3-(Carboxy-ethyl)-3,5-cyclo-hexadiene-1,2-diol. Phenylpropanoate + Oxygen + NADH + H+ <=> cis-3-(Carboxy-ethyl)-3,5-cyclo-hexadiene-1,2-diol + NAD+ (R06782, EC 1.14.12.19). Catalysed by 3-phenylpropionate/trans-cinnamate dioxygenase ferredoxin reductase component: thcD.
- Phenylpyruvate <=> L-Phenylalanine. L-Phenylalanine + 2-Oxoglutarate <=> Phenylpyruvate + L-Glutamate (R00694, EC 2.6.1.1, 2.6.1.9). Catalysed by aspartate aminotransferase: Mame_01720, Mame_01805, Mame_03421; histidinol-phosphate aminotransferase: hisC2 (Mame_02218), hisC (Mame_03525).
- D-Phenylalanine <=> Phenylpyruvate. D-Phenylalanine + 2-Oxoglutarate <=> Phenylpyruvate + D-Glutamate (R01582, EC 2.6.1.21). Catalysed by D-alanine transaminase: dat (Mame_00794).
- 2-Phenylacetamide => Phenylacetic acid. 2-Phenylacetamide + H2O <=> Phenylacetic acid + Ammonia (R02540, EC 3.5.1.4). Catalysed by amidase: gatA_2 (Mame_02854).

The pathway described above: Phenylalanine metabolism - Martelella mediterranea
KEGG pathway mmed00360
Class: Metabolism > Amino acid metabolism
